Organism: Petunia axillaris
Source: MapMan bin assignment (PLAZA 5.0)

Component TRS120/VAN4 (1):
Peaxi162Scf00430g00220

Component TRS130/CLUB (1):
Peaxi162Scf01111g00112

Component TRAPPC2L (1):
Peaxi162Scf00362g00537

Component TRAPPC13 (1):
Peaxi162Scf00530g00823

Component TRIPP (1):
Peaxi162Scf00209g00326

MapMan bin: Vesicle trafficking > post-Golgi trafficking > vesicle tethering > TRAPP-II complex-specific components
Identifier: 22.3.4.6
Parent bin: Vesicle trafficking > post-Golgi trafficking > vesicle tethering
Child terms with annotated genes: Vesicle trafficking > post-Golgi trafficking > vesicle tethering > TRAPP-II complex-specific components > component TRS120/VAN4 (1); Vesicle trafficking > post-Golgi trafficking > vesicle tethering > TRAPP-II complex-specific components > component TRS130/CLUB (1); Vesicle trafficking > post-Golgi trafficking > vesicle tethering > TRAPP-II complex-specific components > component TRAPPC2L (1); Vesicle trafficking > post-Golgi trafficking > vesicle tethering > TRAPP-II complex-specific components > component TRAPPC13 (1); Vesicle trafficking > post-Golgi trafficking > vesicle tethering > TRAPP-II complex-specific components > plant-specific component TRIPP (1)
